Organism: Eucalyptus grandis
Source: MapMan bin assignment (PLAZA 5.0)

Genes assigned to this bin (2):
- LOC104422545 (folylpolyglutamate synthase)
- LOC104444539 (folylpolyglutamate synthase)

MapMan bin: Coenzyme metabolism > tetrahydrofolate metabolism > folyl-polyglutamate synthetase
Identifier: 7.5.6
Parent bin: Coenzyme metabolism > tetrahydrofolate metabolism
